Worm-GEM: Transport reactions (part 3 of 20)
Organism: Caenorhabditis elegans
3801 reactions and 274 genes.

295. Utilized Transport
   gamma-linolenate [endoplasmic reticulum] + L-carnitine [cytosol] => gamma-linolenate [cytosol] + L-carnitine [endoplasmic reticulum]
   Evidence: PMID 17466261

296. transport of gamma-linolenate (cytosol to extracellular)
   ATP [cytosol] + gamma-linolenate [cytosol] + H2O [cytosol] => ADP [cytosol] + gamma-linolenate [extracellular] + H+ [cytosol] + Pi [cytosol]
   Genes: abt-2
   Evidence: PMID 16858612

297. transport of gamma-linolenate (cytosol to extracellular)
   gamma-linolenate [extracellular] => gamma-linolenate [cytosol]
   Genes: lbp-7 or acs-20 or scav-2 or lbp-8 or lbp-5 or lbp-6
   Evidence: PMID 12883891, 12856180, 11023036, 1554704, 18021224, 4553030, 793184, 8725559, 8781017, 12739169

298. Utilized Transport
   L-carnitine [endoplasmic reticulum] + palmitolate [cytosol] <=> L-carnitine [cytosol] + palmitolate [endoplasmic reticulum]
   Evidence: PMID 17466261

299. Utilized Transport
   L-carnitine [cytosol] + linolenate [endoplasmic reticulum] => L-carnitine [endoplasmic reticulum] + linolenate [cytosol]
   Evidence: PMID 17466261

300. transport of L-carnitine (cytosol to endoplasmic reticulum)
   L-carnitine [cytosol] <=> L-carnitine [endoplasmic reticulum]
   Genes: oct-1
   Evidence: PMID 10460205, 1296165, 16288981, 17466261, 2199597, 6219439, 6361812, 8353366

301. transport of linolenate (cytosol to extracellular)
   ATP [cytosol] + H2O [cytosol] + linolenate [cytosol] => ADP [cytosol] + H+ [cytosol] + linolenate [extracellular] + Pi [cytosol]
   Evidence: PMID 16858612

302. transport of linolenate (cytosol to extracellular)
   linolenate [extracellular] => linolenate [cytosol]
   Genes: lbp-7 or acs-20 or scav-2 or lbp-8 or lbp-5 or lbp-6
   Evidence: PMID 12883891, 12856180, 11023036, 1554704, 18021224, 4553030, 793184, 8725559, 8781017, 12739169

303. Utilized Transport
   dihomo-gamma-linolenate [endoplasmic reticulum] + L-carnitine [cytosol] => dihomo-gamma-linolenate [cytosol] + L-carnitine [endoplasmic reticulum]
   Evidence: PMID 17466261

304. transport of dihomo-gamma-linolenate (cytosol to extracellular)
   ATP [cytosol] + dihomo-gamma-linolenate [cytosol] + H2O [cytosol] => ADP [cytosol] + dihomo-gamma-linolenate [extracellular] + H+ [cytosol] + Pi [cytosol]
   Genes: abt-2
   Evidence: PMID 16858612, 24653705, 9831619, 5555776, 23104810

305. transport of dihomo-gamma-linolenate (cytosol to extracellular)
   dihomo-gamma-linolenate [extracellular] => dihomo-gamma-linolenate [cytosol]
   Genes: lbp-7 or acs-20 or scav-2 or lbp-8 or lbp-5 or lbp-6
   Evidence: PMID 12856180, 12883891, 11023036, 1554704, 18021224, 4553030, 793184, 8725559, 8781017, 12739169

306. transport of L-carnitine (cytosol to mitochondria)
   L-carnitine [cytosol] => L-carnitine [mitochondria]
   Genes: dif-1
   Evidence: PMID 10460205, 1296165, 16288981, 17466261, 2199597, 6219439, 6361812, 8353366

307. Transport of Hexadecenoate (N-C16:1) via Carnitine Antiport, EC 2.7.8.27
   L-carnitine [extracellular] + palmitolate [cytosol] <=> L-carnitine [cytosol] + palmitolate [extracellular]
   Evidence: PMID 22041191

308. transport of palmitolate (cytosol to extracellular)
   palmitolate [extracellular] => palmitolate [cytosol]
   Genes: lbp-7 or acs-20 or scav-2 or lbp-8 or lbp-5 or lbp-6
   Evidence: PMID 12856180, 12883891, 11023036, 1554704, 18021224, 4553030, 793184, 8725559, 8781017, 12739169

309. transport of palmitolate (cytosol to extracellular)
   ATP [cytosol] + H2O [cytosol] + palmitolate [cytosol] => ADP [cytosol] + H+ [cytosol] + palmitolate [extracellular] + Pi [cytosol]
   Evidence: PMID 16858612

310. Palmitate Er Export
   palmitate [endoplasmic reticulum] => palmitate [cytosol]

311. transport of palmitate (cytosol to extracellular)
   ATP [cytosol] + H2O [cytosol] + palmitate [cytosol] => ADP [cytosol] + H+ [cytosol] + palmitate [extracellular] + Pi [cytosol]
   Genes: abt-2
   Evidence: PMID 16858612

312. transport of palmitate (cytosol to extracellular)
   palmitate [extracellular] => palmitate [cytosol]
   Genes: lbp-7 or acs-20 or scav-2 or lbp-8 or lbp-5 or lbp-6
   Evidence: PMID 12883891, 12856180, 11023036, 1554704, 18021224, 4553030, 793184, 8725559, 8781017, 12739169

313. ATP-Binding Cassette (ABC) Tcdb:3.A.1.203.3
   ATP [cytosol] + H2O [cytosol] + palmitate [cytosol] => ADP [cytosol] + H+ [cytosol] + palmitate [peroxisome] + Pi [cytosol]
   Genes: pmp-4
   Evidence: PMID 18619829

314. transport of palmitate (cytosol to peroxisome)
   palmitate [peroxisome] => palmitate [cytosol]

315. Transport of Hexadecanoate
   ATP [cytosol] + CoA [cytosol] + palmitate [extracellular] => AMP [cytosol] + palmitoyl-CoA [cytosol] + PPi [cytosol]
   Genes: acs-20
   Evidence: PMID 10518211, 20086080, 12856180, 26635907

316. Fatty Acid Intracellular Transport
   palmitoyl-CoA [cytosol] <=> palmitoyl-CoA [peroxisome]

317. transport of palmitoyl-CoA (cytosol to peroxisome)
   ATP [cytosol] + H2O [cytosol] + palmitoyl-CoA [cytosol] => ADP [cytosol] + H+ [cytosol] + palmitoyl-CoA [peroxisome] + Pi [cytosol]
   Genes: idhg-1 or idhg-2 or pmp-4 or spk-1 or Y54G2A.18
   Evidence: PMID 18619829

318. transport of palmitate (cytosol to extracellular), EC 6.2.1.-
   Na+ [extracellular] + palmitate [extracellular] => Na+ [cytosol] + palmitate [cytosol]
   Genes: acs-20

319. Carnitine Transport by Atb0
   chloride [extracellular] + L-carnitine [extracellular] + 2 Na+ [extracellular] => chloride [cytosol] + L-carnitine [cytosol] + 2 Na+ [cytosol]
   Genes: snf-6

320. transport of arachidonate (cytosol to extracellular)
   arachidonate [cytosol] + ATP [cytosol] + H2O [cytosol] => ADP [cytosol] + arachidonate [extracellular] + H+ [cytosol] + Pi [cytosol]
   Genes: abt-2
   Evidence: PMID 16858612

321. transport of arachidonate (cytosol to extracellular)
   arachidonate [extracellular] => arachidonate [cytosol]
   Genes: lbp-7 or acs-20 or scav-2 or lbp-8 or lbp-5 or lbp-6
   Evidence: PMID 12883891, 12856180, 11023036, 1554704, 18021224, 4553030, 793184, 8725559, 8781017, 12739169

322. transport of arachidonate (cytosol to nucleus)
   arachidonate [cytosol] <=> arachidonate [nucleus]

323. ATP-Binding Cassette (ABC) Tcdb:3.A.1.203.3
   arachidonate [cytosol] + ATP [cytosol] + H2O [cytosol] => ADP [cytosol] + arachidonate [peroxisome] + H+ [cytosol] + Pi [cytosol]
   Genes: pmp-4
   Evidence: PMID 18619829

324. transport of arachidonate (cytosol to extracellular)
   arachidonate [extracellular] + HCO3- [cytosol] + S-glutathionyl-2-4-dinitrobenzene [cytosol] <=> arachidonate [cytosol] + HCO3- [extracellular] + S-glutathionyl-2-4-dinitrobenzene [extracellular]
   Genes: F21G4.1
   Evidence: PMID 14579113, 11076396

325. transport of arachidonate (cytosol to extracellular)
   arachidonate [extracellular] + HCO3- [cytosol] + S-glutathionyl-ethacrynic acid [cytosol] <=> arachidonate [cytosol] + HCO3- [extracellular] + S-glutathionyl-ethacrynic acid [extracellular]
   Genes: F21G4.1
   Evidence: PMID 14579113, 11076396

326. transport of arachidonate and GSH (cytosol to extracellular)
   arachidonate [extracellular] + GSH [cytosol] + HCO3- [cytosol] <=> arachidonate [cytosol] + GSH [extracellular] + HCO3- [extracellular]
   Evidence: PMID 11076394, 11076396, 14579113

327. transport of GSH and noradrenaline (cytosol to extracellular)
   GSH [cytosol] + HCO3- [cytosol] + noradrenaline [extracellular] <=> GSH [extracellular] + HCO3- [extracellular] + noradrenaline [cytosol]
   Genes: F21G4.1
   Evidence: PMID 14579113

328. transport of GSH and serotonin (cytosol to extracellular)
   GSH [cytosol] + HCO3- [cytosol] + serotonin [extracellular] <=> GSH [extracellular] + HCO3- [extracellular] + serotonin [cytosol]
   Genes: F21G4.1
   Evidence: PMID 14579113

329. transport of GSH and LTD4 (cytosol to extracellular)
   GSH [cytosol] + HCO3- [cytosol] + LTD4 [extracellular] <=> GSH [extracellular] + HCO3- [extracellular] + LTD4 [cytosol]
   Genes: F21G4.1
   Evidence: PMID 11076394, 11076396, 14579113

330. transport of GSH and leukotriene A4 (cytosol to extracellular)
   GSH [cytosol] + HCO3- [cytosol] + leukotriene A4 [extracellular] <=> GSH [extracellular] + HCO3- [extracellular] + leukotriene A4 [cytosol]
   Genes: F21G4.1
   Evidence: PMID 11076394, 11076396, 14579113

331. transport of GSH and leukotriene B4 (cytosol to extracellular)
   GSH [cytosol] + HCO3- [cytosol] + leukotriene B4 [extracellular] <=> GSH [extracellular] + HCO3- [extracellular] + leukotriene B4 [cytosol]
   Genes: F21G4.1
   Evidence: PMID 11076394, 11076396, 14579113

332. transport of GSH and leukotriene F4 (cytosol to extracellular)
   GSH [cytosol] + HCO3- [cytosol] + leukotriene F4 [extracellular] <=> GSH [extracellular] + HCO3- [extracellular] + leukotriene F4 [cytosol]
   Evidence: PMID 11076394, 11076396, 14579113

333. transport of GSH and prostaglandin A1 (cytosol to extracellular)
   GSH [cytosol] + HCO3- [cytosol] + prostaglandin A1 [extracellular] <=> GSH [extracellular] + HCO3- [extracellular] + prostaglandin A1 [cytosol]
   Genes: F21G4.1
   Evidence: PMID 11076394, 11076396, 14579113

334. transport of GSH and prostaglandin A2 (cytosol to extracellular)
   GSH [cytosol] + HCO3- [cytosol] + prostaglandin A2 [extracellular] <=> GSH [extracellular] + HCO3- [extracellular] + prostaglandin A2 [cytosol]
   Genes: F21G4.1
   Evidence: PMID 11076394, 11076396, 14579113

335. transport of GSH and prostaglandin B1 (cytosol to extracellular)
   GSH [cytosol] + HCO3- [cytosol] + prostaglandin B1 [extracellular] <=> GSH [extracellular] + HCO3- [extracellular] + prostaglandin B1 [cytosol]
   Genes: F21G4.1
   Evidence: PMID 11076394, 11076396, 14579113

336. transport of GSH and prostaglandin B2 (cytosol to extracellular)
   GSH [cytosol] + HCO3- [cytosol] + prostaglandin B2 [extracellular] <=> GSH [extracellular] + HCO3- [extracellular] + prostaglandin B2 [cytosol]
   Genes: F21G4.1
   Evidence: PMID 11076394, 11076396, 14579113

337. transport of GSH and prostaglandin C1 (cytosol to extracellular)
   GSH [cytosol] + HCO3- [cytosol] + prostaglandin C1 [extracellular] <=> GSH [extracellular] + HCO3- [extracellular] + prostaglandin C1 [cytosol]
   Genes: F21G4.1
   Evidence: PMID 11076394, 11076396, 14579113

338. transport of GSH and prostaglandin C2 (cytosol to extracellular)
   GSH [cytosol] + HCO3- [cytosol] + prostaglandin C2 [extracellular] <=> GSH [extracellular] + HCO3- [extracellular] + prostaglandin C2 [cytosol]
   Genes: F21G4.1
   Evidence: PMID 11076394, 11076396, 14579113

339. transport of GSH and prostaglandin D1 (cytosol to extracellular)
   GSH [cytosol] + HCO3- [cytosol] + prostaglandin D1 [extracellular] <=> GSH [extracellular] + HCO3- [extracellular] + prostaglandin D1 [cytosol]
   Genes: F21G4.1
   Evidence: PMID 11076394, 11076396, 14579113

340. transport of GSH and prostaglandin D2 (cytosol to extracellular)
   GSH [cytosol] + HCO3- [cytosol] + prostaglandin D2 [extracellular] <=> GSH [extracellular] + HCO3- [extracellular] + prostaglandin D2 [cytosol]
   Genes: F21G4.1
   Evidence: PMID 11076394, 11076396, 14579113

341. transport of GSH and prostaglandin D3 (cytosol to extracellular)
   GSH [cytosol] + HCO3- [cytosol] + prostaglandin D3 [extracellular] <=> GSH [extracellular] + HCO3- [extracellular] + prostaglandin D3 [cytosol]
   Genes: F21G4.1
   Evidence: PMID 11076394, 11076396, 14579113

342. transport of GSH and prostaglandin E1 (cytosol to extracellular)
   GSH [cytosol] + HCO3- [cytosol] + prostaglandin E1 [extracellular] <=> GSH [extracellular] + HCO3- [extracellular] + prostaglandin E1 [cytosol]
   Genes: F21G4.1
   Evidence: PMID 11076394, 11076396, 14579113

343. transport of GSH and prostaglandin E3 (cytosol to extracellular)
   GSH [cytosol] + HCO3- [cytosol] + prostaglandin E3 [extracellular] <=> GSH [extracellular] + HCO3- [extracellular] + prostaglandin E3 [cytosol]
   Genes: F21G4.1
   Evidence: PMID 11076394, 11076396, 14579113

344. transport of GSH and prostaglandin F1alpha (cytosol to extracellular)
   GSH [cytosol] + HCO3- [cytosol] + prostaglandin F1alpha [extracellular] <=> GSH [extracellular] + HCO3- [extracellular] + prostaglandin F1alpha [cytosol]
   Genes: F21G4.1
   Evidence: PMID 11076394, 11076396, 14579113

345. transport of GSH and prostaglandin F2alpha (cytosol to extracellular)
   GSH [cytosol] + HCO3- [cytosol] + prostaglandin F2alpha [extracellular] <=> GSH [extracellular] + HCO3- [extracellular] + prostaglandin F2alpha [cytosol]
   Genes: F21G4.1
   Evidence: PMID 11076394, 11076396, 14579113

346. transport of GSH and prostaglandin F2beta (cytosol to extracellular)
   GSH [cytosol] + HCO3- [cytosol] + prostaglandin F2beta [extracellular] <=> GSH [extracellular] + HCO3- [extracellular] + prostaglandin F2beta [cytosol]
   Genes: F21G4.1
   Evidence: PMID 11076394, 11076396, 14579113

347. transport of GSH and prostaglandin G2 (cytosol to extracellular)
   GSH [cytosol] + HCO3- [cytosol] + prostaglandin G2 [extracellular] <=> GSH [extracellular] + HCO3- [extracellular] + prostaglandin G2 [cytosol]
   Genes: F21G4.1
   Evidence: PMID 11076394, 11076396, 14579113

348. transport of GSH and prostaglandin H2 (cytosol to extracellular)
   GSH [cytosol] + HCO3- [cytosol] + prostaglandin H2 [extracellular] <=> GSH [extracellular] + HCO3- [extracellular] + prostaglandin H2 [cytosol]
   Genes: F21G4.1
   Evidence: PMID 11076394, 11076396, 14579113

349. transport of GSH and prostaglandin I2 (cytosol to extracellular)
   GSH [cytosol] + HCO3- [cytosol] + prostaglandin I2 [extracellular] <=> GSH [extracellular] + HCO3- [extracellular] + prostaglandin I2 [cytosol]
   Genes: F21G4.1
   Evidence: PMID 11076394, 11076396, 14579113

350. transport of S-glutathionyl-2-4-dinitrobenzene (cytosol to extracellular)
   HCO3- [cytosol] + S-glutathionyl-2-4-dinitrobenzene [cytosol] + thyroxine [extracellular] <=> HCO3- [extracellular] + S-glutathionyl-2-4-dinitrobenzene [extracellular] + thyroxine [cytosol]
   Genes: F21G4.1
   Evidence: PMID 14579113, 11076396

351. transport of S-glutathionyl-ethacrynic acid (cytosol to extracellular)
   HCO3- [cytosol] + S-glutathionyl-ethacrynic acid [cytosol] + thyroxine [extracellular] <=> HCO3- [extracellular] + S-glutathionyl-ethacrynic acid [extracellular] + thyroxine [cytosol]
   Genes: F21G4.1
   Evidence: PMID 14579113, 11076396

352. transport of S-glutathionyl-2-4-dinitrobenzene (cytosol to extracellular)
   HCO3- [cytosol] + S-glutathionyl-2-4-dinitrobenzene [cytosol] + triiodothyronine [extracellular] <=> HCO3- [extracellular] + S-glutathionyl-2-4-dinitrobenzene [extracellular] + triiodothyronine [cytosol]
   Genes: F21G4.1
   Evidence: PMID 14579113, 11076396

353. transport of S-glutathionyl-ethacrynic acid (cytosol to extracellular)
   HCO3- [cytosol] + S-glutathionyl-ethacrynic acid [cytosol] + triiodothyronine [extracellular] <=> HCO3- [extracellular] + S-glutathionyl-ethacrynic acid [extracellular] + triiodothyronine [cytosol]
   Genes: F21G4.1
   Evidence: PMID 14579113, 11076396

354. transport of reverse triiodthyronine (cytosol to extracellular)
   HCO3- [cytosol] + reverse triiodthyronine [extracellular] + S-glutathionyl-2-4-dinitrobenzene [cytosol] <=> HCO3- [extracellular] + reverse triiodthyronine [cytosol] + S-glutathionyl-2-4-dinitrobenzene [extracellular]
   Genes: F21G4.1
   Evidence: PMID 14579113, 11076396

355. transport of reverse triiodthyronine (cytosol to extracellular)
   HCO3- [cytosol] + reverse triiodthyronine [extracellular] + S-glutathionyl-ethacrynic acid [cytosol] <=> HCO3- [extracellular] + reverse triiodthyronine [cytosol] + S-glutathionyl-ethacrynic acid [extracellular]
   Genes: F21G4.1
   Evidence: PMID 14579113, 11076396

356. transport of prostaglandin E2 (cytosol to extracellular)
   HCO3- [cytosol] + prostaglandin E2 [extracellular] + S-glutathionyl-2-4-dinitrobenzene [cytosol] <=> HCO3- [extracellular] + prostaglandin E2 [cytosol] + S-glutathionyl-2-4-dinitrobenzene [extracellular]
   Genes: F21G4.1
   Evidence: PMID 14579113, 11076396

357. transport of prostaglandin E2 (cytosol to extracellular)
   HCO3- [cytosol] + prostaglandin E2 [extracellular] + S-glutathionyl-ethacrynic acid [cytosol] <=> HCO3- [extracellular] + prostaglandin E2 [cytosol] + S-glutathionyl-ethacrynic acid [extracellular]
   Genes: F21G4.1
   Evidence: PMID 14579113, 11076396

358. transport of glutathionyl-leukotriene C4 (cytosol to extracellular)
   glutathionyl-leukotriene C4 [cytosol] + HCO3- [cytosol] + leukotriene C4 [extracellular] <=> glutathionyl-leukotriene C4 [extracellular] + HCO3- [extracellular] + leukotriene C4 [cytosol]
   Genes: F21G4.1
   Evidence: PMID 14579113, 11076396

359. transport of dehydroepiandrosterone sulfate (cytosol to extracellular)
   dehydroepiandrosterone sulfate [extracellular] + glutathionyl-leukotriene C4 [cytosol] + HCO3- [cytosol] <=> dehydroepiandrosterone sulfate [cytosol] + glutathionyl-leukotriene C4 [extracellular] + HCO3- [extracellular]
   Genes: F21G4.1
   Evidence: PMID 14579113, 11076396

360. transport of dehydroepiandrosterone sulfate (cytosol to extracellular)
   dehydroepiandrosterone sulfate [extracellular] + HCO3- [cytosol] + S-glutathionyl-2-4-dinitrobenzene [cytosol] <=> dehydroepiandrosterone sulfate [cytosol] + HCO3- [extracellular] + S-glutathionyl-2-4-dinitrobenzene [extracellular]
   Genes: F21G4.1
   Evidence: PMID 14579113, 11076396

361. transport of dehydroepiandrosterone sulfate (cytosol to extracellular)
   dehydroepiandrosterone sulfate [extracellular] + HCO3- [cytosol] + S-glutathionyl-ethacrynic acid [cytosol] <=> dehydroepiandrosterone sulfate [cytosol] + HCO3- [extracellular] + S-glutathionyl-ethacrynic acid [extracellular]
   Genes: F21G4.1
   Evidence: PMID 14579113, 11076396

362. transport of dehydroepiandrosterone sulfate (cytosol to endoplasmic reticulum)
   dehydroepiandrosterone sulfate [cytosol] <=> dehydroepiandrosterone sulfate [endoplasmic reticulum]

363. Dhea Transport by ABCa11
   ATP [cytosol] + dehydroepiandrosterone sulfate [cytosol] + H2O [cytosol] => ADP [cytosol] + dehydroepiandrosterone sulfate [extracellular] + H+ [cytosol] + Pi [cytosol]
   Genes: mrp-5

364. transport of dehydroepiandrosterone sulfate (cytosol to extracellular)
   dehydroepiandrosterone sulfate [extracellular] => dehydroepiandrosterone sulfate [cytosol]
   Genes: mrp-5 or F21G4.1
   Evidence: PMID 12883891, 12856180, 11023036, 1554704, 18021224, 4553030, 793184, 8725559, 8781017, 12739169

365. transport of dehydroepiandrosterone sulfate (cytosol to extracellular)
   dehydroepiandrosterone sulfate [extracellular] + HCO3- [cytosol] => dehydroepiandrosterone sulfate [cytosol] + HCO3- [extracellular]
   Genes: F21G4.1

366. transport of leukotriene C4 (cytosol to extracellular)
   HCO3- [cytosol] + leukotriene C4 [extracellular] + S-glutathionyl-2-4-dinitrobenzene [cytosol] <=> HCO3- [extracellular] + leukotriene C4 [cytosol] + S-glutathionyl-2-4-dinitrobenzene [extracellular]
   Genes: F21G4.1
   Evidence: PMID 14579113, 11076396

367. transport of leukotriene C4 (cytosol to extracellular)
   HCO3- [cytosol] + leukotriene C4 [extracellular] + S-glutathionyl-ethacrynic acid [cytosol] <=> HCO3- [extracellular] + leukotriene C4 [cytosol] + S-glutathionyl-ethacrynic acid [extracellular]
   Genes: F21G4.1
   Evidence: PMID 14579113, 11076396

368. transport of glutathionyl-leukotriene C4 and LTD4 (cytosol to extracellular)
   glutathionyl-leukotriene C4 [cytosol] + HCO3- [cytosol] + LTD4 [extracellular] <=> glutathionyl-leukotriene C4 [extracellular] + HCO3- [extracellular] + LTD4 [cytosol]
   Genes: F21G4.1
   Evidence: PMID 14579113, 11076396

369. transport of glutathionyl-leukotriene C4 (cytosol to extracellular)
   glutathionyl-leukotriene C4 [cytosol] + HCO3- [cytosol] + thromboxane B2 [extracellular] <=> glutathionyl-leukotriene C4 [extracellular] + HCO3- [extracellular] + thromboxane B2 [cytosol]
   Genes: F21G4.1
   Evidence: PMID 14579113, 11076396

370. transport of glutathionyl-leukotriene C4 (cytosol to extracellular)
   glutathionyl-leukotriene C4 [cytosol] + HCO3- [cytosol] + leukotriene A4 [extracellular] <=> glutathionyl-leukotriene C4 [extracellular] + HCO3- [extracellular] + leukotriene A4 [cytosol]
   Genes: F21G4.1
   Evidence: PMID 14579113, 11076396

371. transport of glutathionyl-leukotriene C4 (cytosol to extracellular)
   glutathionyl-leukotriene C4 [cytosol] + HCO3- [cytosol] + leukotriene B4 [extracellular] <=> glutathionyl-leukotriene C4 [extracellular] + HCO3- [extracellular] + leukotriene B4 [cytosol]
   Genes: F21G4.1
   Evidence: PMID 14579113, 11076396

372. transport of glutathionyl-leukotriene C4 (cytosol to extracellular)
   glutathionyl-leukotriene C4 [cytosol] + HCO3- [cytosol] + leukotriene E4 [extracellular] <=> glutathionyl-leukotriene C4 [extracellular] + HCO3- [extracellular] + leukotriene E4 [cytosol]
   Genes: F21G4.1
   Evidence: PMID 14579113, 11076396

373. transport of glutathionyl-leukotriene C4 (cytosol to extracellular)
   glutathionyl-leukotriene C4 [cytosol] + HCO3- [cytosol] + leukotriene F4 [extracellular] <=> glutathionyl-leukotriene C4 [extracellular] + HCO3- [extracellular] + leukotriene F4 [cytosol]
   Genes: F21G4.1
   Evidence: PMID 14579113, 11076396

374. transport of glutathionyl-leukotriene C4 (cytosol to extracellular)
   glutathionyl-leukotriene C4 [cytosol] + HCO3- [cytosol] + prostaglandin A1 [extracellular] <=> glutathionyl-leukotriene C4 [extracellular] + HCO3- [extracellular] + prostaglandin A1 [cytosol]
   Genes: F21G4.1
   Evidence: PMID 14579113, 11076396

375. transport of glutathionyl-leukotriene C4 (cytosol to extracellular)
   glutathionyl-leukotriene C4 [cytosol] + HCO3- [cytosol] + prostaglandin A2 [extracellular] <=> glutathionyl-leukotriene C4 [extracellular] + HCO3- [extracellular] + prostaglandin A2 [cytosol]
   Genes: F21G4.1
   Evidence: PMID 14579113, 11076396

376. transport of glutathionyl-leukotriene C4 (cytosol to extracellular)
   glutathionyl-leukotriene C4 [cytosol] + HCO3- [cytosol] + prostaglandin B1 [extracellular] <=> glutathionyl-leukotriene C4 [extracellular] + HCO3- [extracellular] + prostaglandin B1 [cytosol]
   Genes: F21G4.1
   Evidence: PMID 14579113, 11076396

377. transport of glutathionyl-leukotriene C4 (cytosol to extracellular)
   glutathionyl-leukotriene C4 [cytosol] + HCO3- [cytosol] + prostaglandin B2 [extracellular] <=> glutathionyl-leukotriene C4 [extracellular] + HCO3- [extracellular] + prostaglandin B2 [cytosol]
   Genes: F21G4.1
   Evidence: PMID 14579113, 11076396

378. transport of glutathionyl-leukotriene C4 (cytosol to extracellular)
   glutathionyl-leukotriene C4 [cytosol] + HCO3- [cytosol] + prostaglandin C1 [extracellular] <=> glutathionyl-leukotriene C4 [extracellular] + HCO3- [extracellular] + prostaglandin C1 [cytosol]
   Genes: F21G4.1
   Evidence: PMID 14579113, 11076396

379. transport of glutathionyl-leukotriene C4 (cytosol to extracellular)
   glutathionyl-leukotriene C4 [cytosol] + HCO3- [cytosol] + prostaglandin C2 [extracellular] <=> glutathionyl-leukotriene C4 [extracellular] + HCO3- [extracellular] + prostaglandin C2 [cytosol]
   Genes: F21G4.1
   Evidence: PMID 14579113, 11076396

380. transport of glutathionyl-leukotriene C4 (cytosol to extracellular)
   glutathionyl-leukotriene C4 [cytosol] + HCO3- [cytosol] + prostaglandin D1 [extracellular] <=> glutathionyl-leukotriene C4 [extracellular] + HCO3- [extracellular] + prostaglandin D1 [cytosol]
   Genes: F21G4.1
   Evidence: PMID 14579113, 11076396

381. transport of glutathionyl-leukotriene C4 (cytosol to extracellular)
   glutathionyl-leukotriene C4 [cytosol] + HCO3- [cytosol] + prostaglandin D2 [extracellular] <=> glutathionyl-leukotriene C4 [extracellular] + HCO3- [extracellular] + prostaglandin D2 [cytosol]
   Genes: F21G4.1
   Evidence: PMID 14579113, 11076396

382. transport of glutathionyl-leukotriene C4 (cytosol to extracellular)
   glutathionyl-leukotriene C4 [cytosol] + HCO3- [cytosol] + prostaglandin D3 [extracellular] <=> glutathionyl-leukotriene C4 [extracellular] + HCO3- [extracellular] + prostaglandin D3 [cytosol]
   Genes: F21G4.1
   Evidence: PMID 14579113, 11076396

383. transport of glutathionyl-leukotriene C4 (cytosol to extracellular)
   glutathionyl-leukotriene C4 [cytosol] + HCO3- [cytosol] + prostaglandin E1 [extracellular] <=> glutathionyl-leukotriene C4 [extracellular] + HCO3- [extracellular] + prostaglandin E1 [cytosol]
   Genes: F21G4.1
   Evidence: PMID 14579113, 11076396

384. transport of glutathionyl-leukotriene C4 (cytosol to extracellular)
   glutathionyl-leukotriene C4 [cytosol] + HCO3- [cytosol] + prostaglandin E3 [extracellular] <=> glutathionyl-leukotriene C4 [extracellular] + HCO3- [extracellular] + prostaglandin E3 [cytosol]
   Genes: F21G4.1
   Evidence: PMID 14579113, 11076396

385. transport of glutathionyl-leukotriene C4 (cytosol to extracellular)
   glutathionyl-leukotriene C4 [cytosol] + HCO3- [cytosol] + prostaglandin F1alpha [extracellular] <=> glutathionyl-leukotriene C4 [extracellular] + HCO3- [extracellular] + prostaglandin F1alpha [cytosol]
   Genes: F21G4.1
   Evidence: PMID 14579113, 11076396

386. transport of glutathionyl-leukotriene C4 (cytosol to extracellular)
   glutathionyl-leukotriene C4 [cytosol] + HCO3- [cytosol] + prostaglandin F2alpha [extracellular] <=> glutathionyl-leukotriene C4 [extracellular] + HCO3- [extracellular] + prostaglandin F2alpha [cytosol]
   Genes: F21G4.1
   Evidence: PMID 14579113, 11076396

387. transport of glutathionyl-leukotriene C4 (cytosol to extracellular)
   glutathionyl-leukotriene C4 [cytosol] + HCO3- [cytosol] + prostaglandin F2beta [extracellular] <=> glutathionyl-leukotriene C4 [extracellular] + HCO3- [extracellular] + prostaglandin F2beta [cytosol]
   Genes: F21G4.1
   Evidence: PMID 14579113, 11076396

388. transport of glutathionyl-leukotriene C4 (cytosol to extracellular)
   glutathionyl-leukotriene C4 [cytosol] + HCO3- [cytosol] + prostaglandin G2 [extracellular] <=> glutathionyl-leukotriene C4 [extracellular] + HCO3- [extracellular] + prostaglandin G2 [cytosol]
   Genes: F21G4.1
   Evidence: PMID 14579113, 11076396

389. transport of glutathionyl-leukotriene C4 (cytosol to extracellular)
   glutathionyl-leukotriene C4 [cytosol] + HCO3- [cytosol] + prostaglandin H2 [extracellular] <=> glutathionyl-leukotriene C4 [extracellular] + HCO3- [extracellular] + prostaglandin H2 [cytosol]
   Genes: F21G4.1
   Evidence: PMID 14579113, 11076396

390. transport of glutathionyl-leukotriene C4 (cytosol to extracellular)
   glutathionyl-leukotriene C4 [cytosol] + HCO3- [cytosol] + prostaglandin I2 [extracellular] <=> glutathionyl-leukotriene C4 [extracellular] + HCO3- [extracellular] + prostaglandin I2 [cytosol]
   Genes: F21G4.1
   Evidence: PMID 14579113, 11076396

391. transport of LTD4 (cytosol to extracellular)
   HCO3- [cytosol] + LTD4 [extracellular] + S-glutathionyl-2-4-dinitrobenzene [cytosol] <=> HCO3- [extracellular] + LTD4 [cytosol] + S-glutathionyl-2-4-dinitrobenzene [extracellular]
   Genes: F21G4.1
   Evidence: PMID 14579113, 11076396

392. transport of LTD4 and S-glutathionyl-ethacrynic acid (cytosol to extracellular)
   HCO3- [cytosol] + LTD4 [extracellular] + S-glutathionyl-ethacrynic acid [cytosol] <=> HCO3- [extracellular] + LTD4 [cytosol] + S-glutathionyl-ethacrynic acid [extracellular]
   Genes: F21G4.1
   Evidence: PMID 14579113, 11076396

393. transport of S-glutathionyl-2-4-dinitrobenzene (cytosol to extracellular)
   HCO3- [cytosol] + S-glutathionyl-2-4-dinitrobenzene [cytosol] + thromboxane B2 [extracellular] <=> HCO3- [extracellular] + S-glutathionyl-2-4-dinitrobenzene [extracellular] + thromboxane B2 [cytosol]
   Genes: F21G4.1
   Evidence: PMID 14579113, 11076396

394. transport of S-glutathionyl-ethacrynic acid (cytosol to extracellular)
   HCO3- [cytosol] + S-glutathionyl-ethacrynic acid [cytosol] + thromboxane B2 [extracellular] <=> HCO3- [extracellular] + S-glutathionyl-ethacrynic acid [extracellular] + thromboxane B2 [cytosol]
   Genes: F21G4.1
   Evidence: PMID 14579113, 11076396

395. transport of leukotriene A4 (cytosol to extracellular)
   HCO3- [cytosol] + leukotriene A4 [extracellular] + S-glutathionyl-2-4-dinitrobenzene [cytosol] <=> HCO3- [extracellular] + leukotriene A4 [cytosol] + S-glutathionyl-2-4-dinitrobenzene [extracellular]
   Genes: F21G4.1
   Evidence: PMID 14579113, 11076396

396. transport of leukotriene A4 (cytosol to extracellular)
   HCO3- [cytosol] + leukotriene A4 [extracellular] + S-glutathionyl-ethacrynic acid [cytosol] <=> HCO3- [extracellular] + leukotriene A4 [cytosol] + S-glutathionyl-ethacrynic acid [extracellular]
   Genes: F21G4.1
   Evidence: PMID 14579113, 11076396

397. transport of leukotriene B4 (cytosol to extracellular)
   HCO3- [cytosol] + leukotriene B4 [extracellular] + S-glutathionyl-2-4-dinitrobenzene [cytosol] <=> HCO3- [extracellular] + leukotriene B4 [cytosol] + S-glutathionyl-2-4-dinitrobenzene [extracellular]
   Genes: F21G4.1
   Evidence: PMID 14579113, 11076396

398. transport of leukotriene B4 (cytosol to extracellular)
   HCO3- [cytosol] + leukotriene B4 [extracellular] + S-glutathionyl-ethacrynic acid [cytosol] <=> HCO3- [extracellular] + leukotriene B4 [cytosol] + S-glutathionyl-ethacrynic acid [extracellular]
   Genes: F21G4.1
   Evidence: PMID 14579113, 11076396

399. transport of leukotriene E4 (cytosol to extracellular)
   HCO3- [cytosol] + leukotriene E4 [extracellular] + S-glutathionyl-2-4-dinitrobenzene [cytosol] <=> HCO3- [extracellular] + leukotriene E4 [cytosol] + S-glutathionyl-2-4-dinitrobenzene [extracellular]
   Genes: F21G4.1
   Evidence: PMID 14579113, 11076396

400. transport of leukotriene E4 (cytosol to extracellular)
   HCO3- [cytosol] + leukotriene E4 [extracellular] + S-glutathionyl-ethacrynic acid [cytosol] <=> HCO3- [extracellular] + leukotriene E4 [cytosol] + S-glutathionyl-ethacrynic acid [extracellular]
   Genes: F21G4.1
   Evidence: PMID 14579113, 11076396

401. transport of leukotriene F4 (cytosol to extracellular)
   HCO3- [cytosol] + leukotriene F4 [extracellular] + S-glutathionyl-2-4-dinitrobenzene [cytosol] <=> HCO3- [extracellular] + leukotriene F4 [cytosol] + S-glutathionyl-2-4-dinitrobenzene [extracellular]
   Genes: F21G4.1
   Evidence: PMID 14579113, 11076396

402. transport of leukotriene F4 (cytosol to extracellular)
   HCO3- [cytosol] + leukotriene F4 [extracellular] + S-glutathionyl-ethacrynic acid [cytosol] <=> HCO3- [extracellular] + leukotriene F4 [cytosol] + S-glutathionyl-ethacrynic acid [extracellular]
   Genes: F21G4.1
   Evidence: PMID 14579113, 11076396

403. transport of prostaglandin A1 (cytosol to extracellular)
   HCO3- [cytosol] + prostaglandin A1 [extracellular] + S-glutathionyl-2-4-dinitrobenzene [cytosol] <=> HCO3- [extracellular] + prostaglandin A1 [cytosol] + S-glutathionyl-2-4-dinitrobenzene [extracellular]
   Genes: F21G4.1
   Evidence: PMID 14579113, 11076396

404. transport of prostaglandin A1 (cytosol to extracellular)
   HCO3- [cytosol] + prostaglandin A1 [extracellular] + S-glutathionyl-ethacrynic acid [cytosol] <=> HCO3- [extracellular] + prostaglandin A1 [cytosol] + S-glutathionyl-ethacrynic acid [extracellular]
   Genes: F21G4.1
   Evidence: PMID 14579113, 11076396

405. transport of prostaglandin A2 (cytosol to extracellular)
   HCO3- [cytosol] + prostaglandin A2 [extracellular] + S-glutathionyl-2-4-dinitrobenzene [cytosol] <=> HCO3- [extracellular] + prostaglandin A2 [cytosol] + S-glutathionyl-2-4-dinitrobenzene [extracellular]
   Genes: F21G4.1
   Evidence: PMID 14579113, 11076396

406. transport of prostaglandin A2 (cytosol to extracellular)
   HCO3- [cytosol] + prostaglandin A2 [extracellular] + S-glutathionyl-ethacrynic acid [cytosol] <=> HCO3- [extracellular] + prostaglandin A2 [cytosol] + S-glutathionyl-ethacrynic acid [extracellular]
   Genes: F21G4.1
   Evidence: PMID 14579113, 11076396

407. transport of prostaglandin B1 (cytosol to extracellular)
   HCO3- [cytosol] + prostaglandin B1 [extracellular] + S-glutathionyl-2-4-dinitrobenzene [cytosol] <=> HCO3- [extracellular] + prostaglandin B1 [cytosol] + S-glutathionyl-2-4-dinitrobenzene [extracellular]
   Genes: F21G4.1
   Evidence: PMID 14579113, 11076396

408. transport of prostaglandin B1 (cytosol to extracellular)
   HCO3- [cytosol] + prostaglandin B1 [extracellular] + S-glutathionyl-ethacrynic acid [cytosol] <=> HCO3- [extracellular] + prostaglandin B1 [cytosol] + S-glutathionyl-ethacrynic acid [extracellular]
   Genes: F21G4.1
   Evidence: PMID 14579113, 11076396

409. transport of prostaglandin B2 (cytosol to extracellular)
   HCO3- [cytosol] + prostaglandin B2 [extracellular] + S-glutathionyl-2-4-dinitrobenzene [cytosol] <=> HCO3- [extracellular] + prostaglandin B2 [cytosol] + S-glutathionyl-2-4-dinitrobenzene [extracellular]
   Genes: F21G4.1
   Evidence: PMID 14579113, 11076396

410. transport of prostaglandin B2 (cytosol to extracellular)
   HCO3- [cytosol] + prostaglandin B2 [extracellular] + S-glutathionyl-ethacrynic acid [cytosol] <=> HCO3- [extracellular] + prostaglandin B2 [cytosol] + S-glutathionyl-ethacrynic acid [extracellular]
   Genes: F21G4.1
   Evidence: PMID 14579113, 11076396

411. transport of prostaglandin C1 (cytosol to extracellular)
   HCO3- [cytosol] + prostaglandin C1 [extracellular] + S-glutathionyl-2-4-dinitrobenzene [cytosol] <=> HCO3- [extracellular] + prostaglandin C1 [cytosol] + S-glutathionyl-2-4-dinitrobenzene [extracellular]
   Genes: F21G4.1
   Evidence: PMID 14579113, 11076396

412. transport of prostaglandin C1 (cytosol to extracellular)
   HCO3- [cytosol] + prostaglandin C1 [extracellular] + S-glutathionyl-ethacrynic acid [cytosol] <=> HCO3- [extracellular] + prostaglandin C1 [cytosol] + S-glutathionyl-ethacrynic acid [extracellular]
   Genes: F21G4.1
   Evidence: PMID 14579113, 11076396

413. transport of prostaglandin C2 (cytosol to extracellular)
   HCO3- [cytosol] + prostaglandin C2 [extracellular] + S-glutathionyl-2-4-dinitrobenzene [cytosol] <=> HCO3- [extracellular] + prostaglandin C2 [cytosol] + S-glutathionyl-2-4-dinitrobenzene [extracellular]
   Genes: F21G4.1
   Evidence: PMID 14579113, 11076396

414. transport of prostaglandin C2 (cytosol to extracellular)
   HCO3- [cytosol] + prostaglandin C2 [extracellular] + S-glutathionyl-ethacrynic acid [cytosol] <=> HCO3- [extracellular] + prostaglandin C2 [cytosol] + S-glutathionyl-ethacrynic acid [extracellular]
   Genes: F21G4.1
   Evidence: PMID 14579113, 11076396

415. transport of prostaglandin D1 (cytosol to extracellular)
   HCO3- [cytosol] + prostaglandin D1 [extracellular] + S-glutathionyl-2-4-dinitrobenzene [cytosol] <=> HCO3- [extracellular] + prostaglandin D1 [cytosol] + S-glutathionyl-2-4-dinitrobenzene [extracellular]
   Genes: F21G4.1
   Evidence: PMID 14579113, 11076396

416. transport of prostaglandin D1 (cytosol to extracellular)
   HCO3- [cytosol] + prostaglandin D1 [extracellular] + S-glutathionyl-ethacrynic acid [cytosol] <=> HCO3- [extracellular] + prostaglandin D1 [cytosol] + S-glutathionyl-ethacrynic acid [extracellular]
   Genes: F21G4.1
   Evidence: PMID 14579113, 11076396

417. transport of prostaglandin D2 (cytosol to extracellular)
   HCO3- [cytosol] + prostaglandin D2 [extracellular] + S-glutathionyl-2-4-dinitrobenzene [cytosol] <=> HCO3- [extracellular] + prostaglandin D2 [cytosol] + S-glutathionyl-2-4-dinitrobenzene [extracellular]
   Genes: F21G4.1
   Evidence: PMID 14579113, 11076396

418. transport of prostaglandin D2 (cytosol to extracellular)
   HCO3- [cytosol] + prostaglandin D2 [extracellular] + S-glutathionyl-ethacrynic acid [cytosol] <=> HCO3- [extracellular] + prostaglandin D2 [cytosol] + S-glutathionyl-ethacrynic acid [extracellular]
   Genes: F21G4.1
   Evidence: PMID 14579113, 11076396

419. transport of prostaglandin D3 (cytosol to extracellular)
   HCO3- [cytosol] + prostaglandin D3 [extracellular] + S-glutathionyl-2-4-dinitrobenzene [cytosol] <=> HCO3- [extracellular] + prostaglandin D3 [cytosol] + S-glutathionyl-2-4-dinitrobenzene [extracellular]
   Genes: F21G4.1
   Evidence: PMID 14579113, 11076396

420. transport of prostaglandin D3 (cytosol to extracellular)
   HCO3- [cytosol] + prostaglandin D3 [extracellular] + S-glutathionyl-ethacrynic acid [cytosol] <=> HCO3- [extracellular] + prostaglandin D3 [cytosol] + S-glutathionyl-ethacrynic acid [extracellular]
   Genes: F21G4.1
   Evidence: PMID 14579113, 11076396

421. transport of prostaglandin E1 (cytosol to extracellular)
   HCO3- [cytosol] + prostaglandin E1 [extracellular] + S-glutathionyl-2-4-dinitrobenzene [cytosol] <=> HCO3- [extracellular] + prostaglandin E1 [cytosol] + S-glutathionyl-2-4-dinitrobenzene [extracellular]
   Genes: F21G4.1
   Evidence: PMID 14579113, 11076396

422. transport of prostaglandin E1 (cytosol to extracellular)
   HCO3- [cytosol] + prostaglandin E1 [extracellular] + S-glutathionyl-ethacrynic acid [cytosol] <=> HCO3- [extracellular] + prostaglandin E1 [cytosol] + S-glutathionyl-ethacrynic acid [extracellular]
   Genes: F21G4.1
   Evidence: PMID 14579113, 11076396

423. transport of prostaglandin E3 (cytosol to extracellular)
   HCO3- [cytosol] + prostaglandin E3 [extracellular] + S-glutathionyl-2-4-dinitrobenzene [cytosol] <=> HCO3- [extracellular] + prostaglandin E3 [cytosol] + S-glutathionyl-2-4-dinitrobenzene [extracellular]
   Genes: F21G4.1
   Evidence: PMID 14579113, 11076396

424. transport of prostaglandin E3 (cytosol to extracellular)
   HCO3- [cytosol] + prostaglandin E3 [extracellular] + S-glutathionyl-ethacrynic acid [cytosol] <=> HCO3- [extracellular] + prostaglandin E3 [cytosol] + S-glutathionyl-ethacrynic acid [extracellular]
   Genes: F21G4.1
   Evidence: PMID 14579113, 11076396